Organism: Thioalbus denitrificans. Proteins placed by automatic annotation (unreviewed entries).

Sub-pathway: 1-deoxy-D-xylulose 5-phosphate from D-glyceraldehyde 3-phosphate and pyruvate
Step 1 of 1: 1-deoxy-D-xylulose-5-phosphate synthase (EC 2.2.1.7). Genes: dxs (DFQ59_10738, A0A369C566)
  D-glyceraldehyde 3-phosphate + pyruvate + H(+) = 1-deoxy-D-xylulose 5-phosphate + CO2 [RHEA:12605]

Pathway: 1-deoxy-D-xylulose 5-phosphate biosynthesis (metabolic intermediate biosynthesis) in Thioalbus denitrificans.
